Pathway: Bacterial chemotaxis - Candidatus Ponderosibacter sp. Uisw_141_02
KEGG pathway pond02030
Organism: Candidatus Ponderosibacter sp. Uisw_141_02 (Prokaryotes > Bacteria > Alphaproteobacteria > Ponderosibacter)
Projected from a reference pathway through KEGG orthologs, so not all of it need apply to this organism.
Only part of this genome's gene assignments is listed here.
Class: Cellular Processes > Cell motility

Genes:
- fliM (ABXT40_08025): flagellar motor switch protein FliM [K02416]
